Tetrahydrofolate biosynthesis in Cinara cedri

Class: Cofactor biosynthesis. Proteins placed by automatic annotation (unreviewed entries).

Sub-pathway: 5,6,7,8-tetrahydrofolate from 7,8-dihydrofolate
Step 1 of 1: dihydrofolate reductase (EC 1.5.1.3). Genes: CINCED_3A000086 (A0A5E4NDC0)
  (6S)-5,6,7,8-tetrahydrofolate + NADP(+) = 7,8-dihydrofolate + NADPH + H(+) [RHEA:15009]
